Malonyl-CoA biosynthesis in Umboniibacter marinipuniceus

Class: Lipid metabolism. Proteins placed by automatic annotation (unreviewed entries).

Sub-pathway: malonyl-CoA from acetyl-CoA
Step 1 of 1: biotin carboxylase (EC 6.3.4.14). Genes: DFR27_1475 (A0A3M0A504)
  N(6)-biotinyl-L-lysyl-[protein] + hydrogencarbonate + ATP = N(6)-carboxybiotinyl-L-lysyl-[protein] + ADP + phosphate + H(+) [RHEA:13501]
Step 1 of 1: acetyl-CoA carboxytransferase (EC 2.1.3.15). Genes: accD (DFR27_2294, A0A3M0A1V1), accA (DFR27_2019, A0A3M0A7A1)
  N(6)-carboxybiotinyl-L-lysyl-[protein] + acetyl-CoA = N(6)-biotinyl-L-lysyl-[protein] + malonyl-CoA [RHEA:54728]
